One subsystem of AGORA2 Paeniclostridium sordellii R27882, a genome-scale metabolic model of Paeniclostridium sordellii R27882, version 2.01: 18 reactions and 21 genes.
Reactions are grouped by the subsystem they have in other AGORA2 strains.

- Aminoacetaldehyde + Water + Nicotinamide adenine dinucleotide <-> Glycine + 2 proton + Nicotinamide adenine dinucleotide - reduced in the cytoplasm. aldehyde dehydrogenase (aminoacetaldehyde, nad[c]) (EC 1.2.1.3), encoded by Paeniclostridium_sordellii_R27882__.RAST.CDS.450. MetaNetX MNXR27865.
- Acetaldehyde + Coenzyme A + Nicotinamide adenine dinucleotide <-> Acetyl-CoA + proton + Nicotinamide adenine dinucleotide - reduced in the cytoplasm. acetaldehyde dehydrogenase (acetylating) (EC 1.2.1.10), encoded by Paeniclostridium_sordellii_R27882__.RAST.CDS.2975. MetaNetX MNXR353.
- Acetyl-CoA + Carboxybiotin-carboxyl-carrier protein -> Holocarboxylase (biotin covalent bound to Lys residue of apoC) + Malonyl-CoA in the cytoplasm. Acetyl-CoA:carbon-dioxide ligase (ADP-forming) (EC 6.4.1.2), encoded by (Paeniclostridium_sordellii_R27882__.RAST.CDS.948 or Paeniclostridium_sordellii_R27882__.RAST.CDS.1587) and (Paeniclostridium_sordellii_R27882__.RAST.CDS.1586 or Paeniclostridium_sordellii_R27882__.RAST.CDS.948). MetaNetX MNXR48676.
- Acetyl-CoA + Carbon dioxide + Reduced ferredoxin <-> Coenzyme A + Oxidized ferredoxin + proton + Pyruvate in the cytoplasm. Pyruvate-flavodoxin oxidoreductase (EC 1.2.7.-) (EC 1.2.7.1), encoded by Paeniclostridium_sordellii_R27882__.RAST.CDS.157 or Paeniclostridium_sordellii_R27882__.RAST.CDS.2150. MetaNetX MNXR84837.
- D-lactate + Nicotinamide adenine dinucleotide <-> proton + Nicotinamide adenine dinucleotide - reduced + Pyruvate in the cytoplasm. D-Lactate Dehydrogenase (EC 1.1.1.28), encoded by Paeniclostridium_sordellii_R27882__.RAST.CDS.3028. Rhea 16372; KEGG R00704; MetaNetX MNXR101037.
- Coenzyme A + Pyruvate -> Acetyl-CoA + Formate in the cytoplasm. pyruvate formate lyase (EC 2.3.1.54), encoded by Paeniclostridium_sordellii_R27882__.RAST.CDS.859 or Paeniclostridium_sordellii_R27882__.RAST.CDS.2075 or Paeniclostridium_sordellii_R27882__.RAST.CDS.3113 or Paeniclostridium_sordellii_R27882__.RAST.CDS.2076 or Paeniclostridium_sordellii_R27882__.RAST.CDS.3112. MetaNetX MNXR4175.
- Acetyl-CoA + hydrogenphosphate <-> Acetyl phosphate + Coenzyme A in the cytoplasm. phosphotransacetylase (EC 2.3.1.8), no gene assigned. MetaNetX MNXR4502.
- Acetate + ATP <-> Acetyl phosphate + ADP in the cytoplasm. acetate kinase (EC 2.7.2.1), encoded by Paeniclostridium_sordellii_R27882__.RAST.CDS.2235. MetaNetX MNXR390.
- D-Glyceraldehyde + proton + Nicotinamide adenine dinucleotide - reduced <-> Glycerol + Nicotinamide adenine dinucleotide in the cytoplasm. alcohol dehydrogenase (glycerol) (EC 1.1.1.1), encoded by Paeniclostridium_sordellii_R27882__.RAST.CDS.1870 or Paeniclostridium_sordellii_R27882__.RAST.CDS.2975. MetaNetX MNXR68334.
- butanol + Nicotinamide adenine dinucleotide <-> Butanal + proton + Nicotinamide adenine dinucleotide - reduced in the cytoplasm. alcohol dehydrogenase (butanol) (EC 1.1.1.-), encoded by Paeniclostridium_sordellii_R27882__.RAST.CDS.1313 and unknown gene. MetaNetX MNXR15352.
- 2 Ferricytochrome c + D-lactate -> 2 Ferrocytochrome C + 2 proton + Pyruvate in the cytoplasm. D-Lactate dehydrogenase irreversible (EC 1.1.2.4, 1.1.2.5), encoded by Paeniclostridium_sordellii_R27882__.RAST.CDS.3028. MetaNetX MNXR68632.
- D-lactate + Ubiquinone-8 -> Pyruvate + Ubiquinol-8 in the cytoplasm. D-lactate dehydrogenase (EC 1.1.2.4), encoded by Paeniclostridium_sordellii_R27882__.RAST.CDS.3028. MetaNetX MNXR69308.
- 2 Ferricytochrome c + L-lactate -> 2 Ferrocytochrome C + 2 proton + Pyruvate in the cytoplasm. L-Lactate dehydrogenase, irreversible, encoded by Paeniclostridium_sordellii_R27882__.RAST.CDS.2765 or Paeniclostridium_sordellii_R27882__.RAST.CDS.1709.
- L-lactate + Ubiquinone-8 -> Pyruvate + Ubiquinol-8 in the cytoplasm. L-Lactate dehydrogenase (ubiquinone) (EC 1.1.2.3), encoded by Paeniclostridium_sordellii_R27882__.RAST.CDS.1709 or Paeniclostridium_sordellii_R27882__.RAST.CDS.2765. MetaNetX MNXR55668.
- L-lactate + Menaquinone 8 -> Menaquinol 8 + Pyruvate in the cytoplasm. L-Lactate dehydrogenase (menaquinone) (EC 1.1.2.3), encoded by Paeniclostridium_sordellii_R27882__.RAST.CDS.1709 or Paeniclostridium_sordellii_R27882__.RAST.CDS.2765. MetaNetX MNXR69304.
- L-malate + Nicotinamide adenine dinucleotide phosphate -> Carbon dioxide + Nicotinamide adenine dinucleotide phosphate - reduced + Pyruvate in the cytoplasm. Malic Enzyme (NADP) (EC 1.1.1.40), encoded by Paeniclostridium_sordellii_R27882__.RAST.CDS.3514. Rhea 18256; KEGG R00216; MetaNetX MNXR101443.
- Dihydroxyacetone phosphate -> methylglyoxal + hydrogenphosphate in the cytoplasm. Methylglyoxal Synthase (EC 4.2.3.3), encoded by Paeniclostridium_sordellii_R27882__.RAST.CDS.183. Rhea 17940; KEGG R01016; MetaNetX MNXR101551.
- Reduced glutathione + methylglyoxal -> (R)-S-lactoylglutathionate(1-) in the cytoplasm. Lactoylglutathione Lyase (EC 4.4.1.5), encoded by Paeniclostridium_sordellii_R27882__.RAST.CDS.2648. Rhea 19072; KEGG R02530; MetaNetX MNXR100355.

Genes: Paeniclostridium_sordellii_R27882__.RAST.CDS.450, Paeniclostridium_sordellii_R27882__.RAST.CDS.2975, Paeniclostridium_sordellii_R27882__.RAST.CDS.948, Paeniclostridium_sordellii_R27882__.RAST.CDS.1587, Paeniclostridium_sordellii_R27882__.RAST.CDS.1586, Paeniclostridium_sordellii_R27882__.RAST.CDS.2235, Paeniclostridium_sordellii_R27882__.RAST.CDS.1870, Paeniclostridium_sordellii_R27882__.RAST.CDS.1313, Paeniclostridium_sordellii_R27882__.RAST.CDS.3028, Paeniclostridium_sordellii_R27882__.RAST.CDS.2648, Paeniclostridium_sordellii_R27882__.RAST.CDS.2765, Paeniclostridium_sordellii_R27882__.RAST.CDS.1709, Paeniclostridium_sordellii_R27882__.RAST.CDS.3514, Paeniclostridium_sordellii_R27882__.RAST.CDS.183, Paeniclostridium_sordellii_R27882__.RAST.CDS.859, Paeniclostridium_sordellii_R27882__.RAST.CDS.2075, Paeniclostridium_sordellii_R27882__.RAST.CDS.3113, Paeniclostridium_sordellii_R27882__.RAST.CDS.2076, Paeniclostridium_sordellii_R27882__.RAST.CDS.3112, Paeniclostridium_sordellii_R27882__.RAST.CDS.157, Paeniclostridium_sordellii_R27882__.RAST.CDS.2150

Subsystem: Pyruvate metabolism